Rpl28
Organism: Rattus norvegicus (translated from human by orthology)
Evidence: text mining, prediction, high-throughput screens or automatic expansion of pathway diagrams; not curated as such by hand
Identifier: F7EPV5

Text-mined or predicted regulation:
1. Transcription factors without a cited paper, each regulates transcription of Rpl28: Egr1, Ets1 [PAZAR, DoRothEA confidence D]; Spi1 [ARACNe-GTEx, PAZAR, DoRothEA confidence D]; Taf1 [ENCODE-proximal]